Organism: Eucalyptus grandis
Source: MapMan bin assignment (PLAZA 5.0)

Genes assigned to this bin (4):
LOC104421414, LOC104424710, LOC104433919, LOC104424711

MapMan bin: Chromatin organisation > DNA methylation > RNA-directed DNA methylation (RdDM) pathway > siRNA-integrating factor (AGO)
Identifier: 12.5.1.13
Parent bin: Chromatin organisation > DNA methylation > RNA-directed DNA methylation (RdDM) pathway
